# Biosynthesis of unsaturated fatty acids - Pectobacterium aroidearum
KEGG pathway pari01040
Organism: Pectobacterium aroidearum (Prokaryotes > Bacteria > Enterobacteria > Pectobacterium)
The steps and any description are KEGG's general ones. This genome's genes are matched to them by orthology.
Class: Metabolism > Lipid metabolism

## Reactions
  Palmitoyl-CoA => Hexadecanoic acid. Palmitoyl-CoA + H2O <=> CoA + Hexadecanoic acid (R01274, EC 3.1.2.2, 3.1.2.20, 3.1.2.-). Catalysed by acyl-CoA thioesterase I: tesA (I2D83_16375); acyl-CoA thioesterase II: tesB (I2D83_16660); acyl-CoA thioesterase: yciA (I2D83_10835).
